FMN biosynthesis in Streptomyces kaniharaensis

Class: Cofactor biosynthesis. Proteins placed by automatic annotation (unreviewed entries).

Sub-pathway: FMN from riboflavin (ATP route)
Step 1 of 1: riboflavin kinase (EC 2.7.1.26); FAD synthase (EC 2.7.7.2). Genes: F7Q99_08280 (A0A6N7KNZ3)
  riboflavin + ATP = FMN + ADP + H(+) [RHEA:14357]
  FMN + ATP + H(+) = FAD + diphosphate [RHEA:17237]
